Organism: Phyllostachys edulis
Source: MapMan bin assignment (PLAZA 5.0)

Genes assigned to this bin (3):
- PH02Gene10025
- PH02Gene24998
- PH02Gene45687

MapMan bin: Protein modification > glycosylation > N-linked glycosylation > complex N-glycan maturation > beta-1,3-galactosyltransferase
Identifier: 18.1.1.6.9
Parent bin: Protein modification > glycosylation > N-linked glycosylation > complex N-glycan maturation
